Path2Models BMID000000142840: Histidine metabolism
Organism: Puccinia graminis f. sp. tritici (strain CRL 75-36-700-3 / race SCCL)
9 reactions and 7 genes.
The model assigns no subsystems; reactions are grouped by the KEGG pathway of their KEGG reaction, so a group may be only a fragment of its pathway. Arrows are two-way because the pipeline did not curate directions.

1. 1-(5-phospho-D-ribosyl)-ATP:diphosphate phospho-alpha-D-ribosyl-transferase (MNXR55088_i), EC 2.4.2.17
   ATP + 5-phosphoribosyl diphosphate <-> diphosphate(3-) + 1-(5-phospho-D-ribosyl)-ATP  (intracellular)
   Genes: PGTG_03052

2. Phosphoribosyl-ATP pyrophosphohydrolase (MNXR4426_i), EC 3.6.1.31
   H(+) + diphosphate(3-) + 1-(5-phosphoribosyl)-5'-AMP <-> 1-(5-phospho-D-ribosyl)-ATP + H2O  (intracellular)
   Genes: PGTG_13786

3. 5-Amino-2-oxopentanoate:2-oxoglutarate aminotransferase (MNXR31722_i), EC 2.6.1.9
   3-(imidazol-4-yl)-2-oxopropyl phosphate(2-) + L-glutamate <-> L-histidinol phosphate(1-) + 2-oxoglutarate  (intracellular)
   Genes: PGTG_04370

4. D-erythro-1-(Imidazol-4-yl)glycerol 3-phosphate hydro-lyase (MNXR3090_i), EC 4.2.1.19
   3-(imidazol-4-yl)-2-oxopropyl phosphate(2-) + H2O <-> D-erythro-1-(imidazol-4-yl)glycerol 3-phosphate(2-)  (intracellular)
   Genes: PGTG_08188

5. R04558 (MNXR31741_i), EC 2.4.2.-, 4.1.3.-
   H(+) + D-erythro-1-(imidazol-4-yl)glycerol 3-phosphate(2-) + 5-amino-1-(5-phospho-D-ribosyl)imidazole-4-carboxamide(2-) + L-glutamate <-> 5-[(5-phospho-1-deoxy-D-ribulos-1-ylimino)methylamino]-1-(5-phospho-D-ribosyl)imidazole-4-carboxamide + L-glutamine zwitterion  (intracellular)
   Genes: PGTG_12934 or PGTG_12960

6. N-(5'-Phospho-D-ribosylformimino)-5-amino-1- (5''-phospho-D-ribosyl)-4-imidazolecarboxamide ketol-isomerase (MNXR4439_i), EC 5.3.1.16
   1-(5-phospho-D-ribosyl)-5-[(5-phospho-D-ribosylamino)methylideneamino]imidazole-4-carboxamide(4-) <-> 5-[(5-phospho-1-deoxy-D-ribulos-1-ylimino)methylamino]-1-(5-phospho-D-ribosyl)imidazole-4-carboxamide  (intracellular)
   Genes: PGTG_13925

7. 1-(5-phospho-D-ribosyl)-AMP 1,6-hydrolase (MNXR4424_i), EC 3.5.4.19
   1-(5-phospho-D-ribosyl)-5-[(5-phospho-D-ribosylamino)methylideneamino]imidazole-4-carboxamide(4-) <-> 1-(5-phosphoribosyl)-5'-AMP + H2O  (intracellular)
   Genes: PGTG_13786

8. L-histidinal:NAD+ oxidoreductase (MNXR59227_i), EC 1.1.1.23
   H2O + L-histidinal + NAD(+) <-> 2 H(+) + NADH(2-) + L-histidine zwitterion  (intracellular)
   Genes: PGTG_13786

9. L-Histidinol:NAD+ oxidoreductase (MNXR58251_i), EC 1.1.1.23
   H(+) + NADH(2-) + L-histidinal <-> L-histidinol(1+) + NAD(+)  (intracellular)
   Genes: PGTG_13786

Genes: PGTG_03052, PGTG_13786, PGTG_04370, PGTG_08188, PGTG_13925, PGTG_12934, PGTG_12960